Glycerophospholipid metabolism in Atopococcus tabaci DSM 17538
Subsystem of EMBL GEMs Atopococcus tabaci DSM 17538, a genome-scale metabolic model of Atopococcus tabaci DSM 17538. It holds 91 reactions and 10 genes.
The model file names no subsystems; reactions are grouped by the subsystem or pathway that their identifiers have in BiGG, VMH, KEGG or MetaCyc, so a group may be only a fragment of its pathway.

reaction | equation | compartment | EC | gene rule | PMID
ACPPAT120: Acyl-(acyl carrier protein):phosphate acyltransferase (C12:0) | Dodecanoyl-ACP (n-C12:0ACP) + H+ + Phosphate → Acyl carrier protein + Dodecanoly-phosphate (n-C12:0) | cytosol | - | WP_028273041.1 | -
APG3PAT120: Acyl-phosphate:glycerol-3-phosphate acyltransferase (C12:0) | Dodecanoly-phosphate (n-C12:0) + Glycerol 3-phosphate → 1-dodecanoyl-sn-glycerol 3-phosphate + H+ + Phosphate | cytosol | - | WP_028273118.1 | -
AGPAT120: 1-tetradecanoyl-sn-glycerol 3-phosphate O-acyltransferase (n-C12:0) | 1-dodecanoyl-sn-glycerol 3-phosphate + Dodecanoyl-ACP (n-C12:0ACP) → Acyl carrier protein + 1,2-didodecanoyl-sn-glycerol 3-phosphate | cytosol | 2.3.1.51 | - | -
DASYN120: CDP-diacylglycerol synthetase (n-C12:0) | CTP + H+ + 1,2-didodecanoyl-sn-glycerol 3-phosphate → CDP-1,2-didodecanoylglycerol + Diphosphate | cytosol | 2.7.7.41 | WP_035445173.1 | -
PGSA120: Phosphatidylglycerol synthase (n-C12:0) | CDP-1,2-didodecanoylglycerol + Glycerol 3-phosphate → CMP + H+ + Phosphatidylglycerophosphate (didodecanoyl, n-C12:0) | cytosol | 2.7.8.5 | WP_028274356.1 | -
PGPP120: Phosphatidylglycerol phosphate phosphatase (n-C14:0) | H2O + Phosphatidylglycerophosphate (didodecanoyl, n-C12:0) → Phosphatidylglycerol (didodecanoyl, n-C12:0) + Phosphate | cytosol | 3.1.3.27 | - | -
PSSA120: Phosphatidylserine syntase (n-C12:0) | CDP-1,2-didodecanoylglycerol + L-Serine → CMP + H+ + Phosphatidylserine (didodecanoyl, n-C12:0) | cytosol | 2.7.8.8 | - | -
PSD120: Phosphatidylserine decarboxylase (n-C12:0) | H+ + Phosphatidylserine (didodecanoyl, n-C12:0) → CO2 + Phosphatidylethanolamine (didodecanoyl, n-C12:0) | cytosol | 4.1.1.65 | - | -
ACPPAT140: Acyl-(acyl carrier protein):phosphate acyltransferase (C14:0) | H+ + Myristoyl-ACP (n-C14:0ACP) + Phosphate → Acyl carrier protein + Tetradecanoyl-phosphate (n-C14:0) | cytosol | - | WP_028273041.1 | -
APG3PAT140: Acyl-phosphate:glycerol-3-phosphate acyltransferase (C14:0) | Glycerol 3-phosphate + Tetradecanoyl-phosphate (n-C14:0) → 1-tetradecanoyl-sn-glycerol 3-phosphate + H+ + Phosphate | cytosol | - | WP_028273118.1 | -
AGPAT140: 1-tetradecanoyl-sn-glycerol 3-phosphate O-acyltransferase (n-C14:0) | 1-tetradecanoyl-sn-glycerol 3-phosphate + Myristoyl-ACP (n-C14:0ACP) → Acyl carrier protein + 1,2-ditetradecanoyl-sn-glycerol 3-phosphate | cytosol | 2.3.1.51 | - | -
DASYN140: CDP-diacylglycerol synthetase (n-C14:0) | CTP + H+ + 1,2-ditetradecanoyl-sn-glycerol 3-phosphate → CDP-1,2-ditetradecanoylglycerol + Diphosphate | cytosol | 2.7.7.41 | WP_035445173.1 | -
PGSA140: Phosphatidylglycerol synthase (n-C14:0) | CDP-1,2-ditetradecanoylglycerol + Glycerol 3-phosphate → CMP + H+ + Phosphatidylglycerophosphate (ditetradecanoyl, n-C14:0) | cytosol | - | WP_028274356.1 | -
PGPP140: Phosphatidylglycerol phosphate phosphatase (n-C14:0) | H2O + Phosphatidylglycerophosphate (ditetradecanoyl, n-C14:0) → Phosphatidylglycerol (ditetradecanoyl, n-C14:0) + Phosphate | cytosol | - | - | -
ACPPAT141: Acyl-(acyl carrier protein):phosphate acyltransferase (C14:1) | H+ + Phosphate + Cis-tetradec-7-enoyl-[acyl-carrier protein] (n-C14:1) → Acyl carrier protein + Tetradecanoyl-phosphate (n-C14:1) | cytosol | - | WP_028273041.1 | -
APH141: Acylphosphatase (C14:1) | H2O + Tetradecanoyl-phosphate (n-C14:1) → 2 H+ + Phosphate + Tetradecenoate (n-C14:1) | cytosol | - | - | -
2AGPEAT141: 2-acyl-glycerophospho-ethanolamine acyltransferase (n-C14:1) | 2-Acyl-sn-glycero-3-phosphoethanolamine (n-C14:1) + ATP + Tetradecenoate (n-C14:1) → AMP + Phosphatidylethanolamine (ditetradec-7-enoyl, n-C14:1) + Diphosphate | cytosol | - | - | -
ACPPAT160: Acyl-(acyl carrier protein):phosphate acyltransferase (C16:0) | H+ + Palmitoyl-ACP (n-C16:0ACP) + Phosphate → Acyl carrier protein + Hexadecanoyl-phosphate (n-C16:0) | cytosol | - | WP_028273041.1 | -
APG3PAT160: Acyl-phosphate:glycerol-3-phosphate acyltransferase (C16:0) | Glycerol 3-phosphate + Hexadecanoyl-phosphate (n-C16:0) → 1-hexadecanoyl-sn-glycerol 3-phosphate + H+ + Phosphate | cytosol | - | WP_028273118.1 | -
AGPAT160: 1-hexadecanoyl-sn-glycerol 3-phosphate O-acyltransferase (n-C16:0) | 1-hexadecanoyl-sn-glycerol 3-phosphate + Palmitoyl-ACP (n-C16:0ACP) → Acyl carrier protein + 1,2-dihexadecanoyl-sn-glycerol 3-phosphate | cytosol | 2.3.1.51 | - | -
DASYN160: CDP-diacylglycerol synthetase (n-C16:0) | CTP + H+ + 1,2-dihexadecanoyl-sn-glycerol 3-phosphate → CDP-1,2-dihexadecanoylglycerol + Diphosphate | cytosol | 2.7.7.41 | WP_035445173.1 | -
CDPPT160 | CDP-1,2-dihexadecanoylglycerol + Myo-Inositol → CMP + H+ + Phosphatidyl 1D myo inositol | cytosol | - | - | -
ACPPAT161: Acyl-(acyl carrier protein):phosphate acyltransferase (C16:1) | H+ + Cis-hexadec-9-enoyl-[acyl-carrier protein] (n-C16:1) + Phosphate → Acyl carrier protein + Hexadecanoyl-phosphate (n-C16:1) | cytosol | - | WP_028273041.1 | -
APG3PAT161: Acyl-phosphate:glycerol-3-phosphate acyltransferase (C16:1) | Glycerol 3-phosphate + Hexadecanoyl-phosphate (n-C16:1) → 1-hexadec-9-enoyl-sn-glycerol 3-phosphate + H+ + Phosphate | cytosol | - | WP_028273118.1 | -
AGPAT161: 1-hexadec-7-enoyl-sn-glycerol 3-phosphate O-acyltransferase (n-C16:1) | 1-hexadec-9-enoyl-sn-glycerol 3-phosphate + Cis-hexadec-9-enoyl-[acyl-carrier protein] (n-C16:1) → Acyl carrier protein + 1,2-dihexadec-9-enoyl-sn-glycerol 3-phosphate | cytosol | 2.3.1.51 | - | -
DASYN161: CDP-diacylglycerol synthetase (n-C16:1) | CTP + H+ + 1,2-dihexadec-9-enoyl-sn-glycerol 3-phosphate → CDP-1,2-dihexadec-9-enoylglycerol + Diphosphate | cytosol | 2.7.7.41 | WP_035445173.1 | -
PGSA161: Phosphatidylglycerol synthase (n-C16:1) | CDP-1,2-dihexadec-9-enoylglycerol + Glycerol 3-phosphate → CMP + H+ + Phosphatidylglycerophosphate (dihexadec-9-enoyl, n-C16:1) | cytosol | 2.7.8.5 | WP_028274356.1 | -
PGPP161: Phosphatidylglycerol phosphate phosphatase (n-C16:1) | H2O + Phosphatidylglycerophosphate (dihexadec-9-enoyl, n-C16:1) → Phosphatidylglycerol (dihexadec-9-enoyl, n-C16:1) + Phosphate | cytosol | 3.1.3.27 | - | -
ACPPAT180: Acyl-(acyl carrier protein):phosphate acyltransferase (C18:0) | H+ + Octadecanoyl-ACP (n-C18:0ACP) + Phosphate → Acyl carrier protein + Octadecanoyl-phosphate (n-C18:0) | cytosol | - | WP_028273041.1 | -
APG3PAT180: Acyl-phosphate:glycerol-3-phosphate acyltransferase (C18:0) | Glycerol 3-phosphate + Octadecanoyl-phosphate (n-C18:0) → 1-octadecanoyl-sn-glycerol 3-phosphate + H+ + Phosphate | cytosol | - | WP_028273118.1 | -
AGPAT180: 1-octadecanoyl-sn-glycerol 3-phosphate O-acyltransferase (n-C18:0) | 1-octadecanoyl-sn-glycerol 3-phosphate + Octadecanoyl-ACP (n-C18:0ACP) → Acyl carrier protein + 1,2-dioctadecanoyl-sn-glycerol 3-phosphate | cytosol | 2.3.1.51 | - | -
DASYN180: CDP-diacylglycerol synthetase (n-C18:0) | CTP + H+ + 1,2-dioctadecanoyl-sn-glycerol 3-phosphate → CDP-1,2-dioctadecanoylglycerol + Diphosphate | cytosol | 2.7.7.41 | WP_035445173.1 | -
PGSA180: Phosphatidylglycerol synthase (n-C18:0) | CDP-1,2-dioctadecanoylglycerol + Glycerol 3-phosphate → CMP + H+ + Phosphatidylglycerophosphate (dioctadecanoyl, n-C18:0) | cytosol | 2.7.8.5 | WP_028274356.1 | -
PGPP180: Phosphatidylglycerol phosphate phosphatase (n-C18:0) | H2O + Phosphatidylglycerophosphate (dioctadecanoyl, n-C18:0) → Phosphatidylglycerol (dioctadecanoyl, n-C18:0) + Phosphate | cytosol | 3.1.3.27 | - | -
ACPPAT181: Acyl-(acyl carrier protein):phosphate acyltransferase (C18:1) | H+ + Cis-octadec-11-enoyl-[acyl-carrier protein] (n-C18:1) + Phosphate → Acyl carrier protein + Octadecanoyl-phosphate (n-C18:1) | cytosol | - | WP_028273041.1 | -
APG3PAT181: Acyl-phosphate:glycerol-3-phosphate acyltransferase (C18:1) | Glycerol 3-phosphate + Octadecanoyl-phosphate (n-C18:1) → 1-octadec-11-enoyl-sn-glycerol 3-phosphate + H+ + Phosphate | cytosol | - | WP_028273118.1 | -
AGPAT181: 1-octadec-7-enoyl-sn-glycerol 3-phosphate O-acyltransferase (n-C18:1) | 1-octadec-11-enoyl-sn-glycerol 3-phosphate + Cis-octadec-11-enoyl-[acyl-carrier protein] (n-C18:1) → Acyl carrier protein + 1,2-dioctadec-11-enoyl-sn-glycerol 3-phosphate | cytosol | 2.3.1.51 | - | -
DASYN181: CDP-diacylglycerol synthetase (n-C18:1) | CTP + H+ + 1,2-dioctadec-11-enoyl-sn-glycerol 3-phosphate → CDP-1,2-dioctadec-11-enoylglycerol + Diphosphate | cytosol | 2.7.7.41 | WP_035445173.1 | -
PGSA181: Phosphatidylglycerol synthase (n-C18:1) | CDP-1,2-dioctadec-11-enoylglycerol + Glycerol 3-phosphate → CMP + H+ + Phosphatidylglycerophosphate (dioctadec-11-enoyl, n-C18:1) | cytosol | 2.7.8.5 | WP_028274356.1 | -
PGPP181: Phosphatidylglycerol phosphate phosphatase (n-C18:1) | H2O + Phosphatidylglycerophosphate (dioctadec-11-enoyl, n-C18:1) → Phosphatidylglycerol (dioctadec-11-enoyl, n-C18:1) + Phosphate | cytosol | 3.1.3.27 | - | -
DAGK120: Diacylglycerol kinase (n-C12:0) | 1,2-Diacyl-sn-glycerol (didodecanoyl, n-C12:0) + ATP → ADP + H+ + 1,2-didodecanoyl-sn-glycerol 3-phosphate | cytosol | - | WP_028273524.1 or WP_028274186.1 | -
DAGK160: Diacylglycerol kinase (n-C16:0) | 1,2-Diacyl-sn-glycerol (dihexadecanoyl, n-C16:0) + ATP → ADP + H+ + 1,2-dihexadecanoyl-sn-glycerol 3-phosphate | cytosol | 2.7.1.107 | WP_028273524.1 or WP_028274186.1 | -
DAGK161: Diacylglycerol kinase (n-C16:1) | 1,2-Diacyl-sn-glycerol (dihexadec-9-enoyl, n-C16:1) + ATP → ADP + H+ + 1,2-dihexadec-9-enoyl-sn-glycerol 3-phosphate | cytosol | - | WP_028273524.1 or WP_028274186.1 | -
LPLIPAL2A120: Lysophospholipase L2 (2-acylglycerophosphotidate, n-C12:0) | 2-dodecanoyl-sn-glycerol 3-phosphate + H2O → Dodecanoate (n-C12:0) + Glycerol 3-phosphate + 2 H+ | cytosol | 3.1.1.5 | - | -
G3PAT120: Glycerol-3-phosphate acyltransferase (C12:0) | Dodecanoyl-ACP (n-C12:0ACP) + Glycerol 3-phosphate → 1-dodecanoyl-sn-glycerol 3-phosphate + Acyl carrier protein | cytosol | 2.3.1.15 | WP_028273041.1 | -
G3PAT140: Glycerol-3-phosphate acyltransferase (C14:0) | Glycerol 3-phosphate + Myristoyl-ACP (n-C14:0ACP) → 1-tetradecanoyl-sn-glycerol 3-phosphate + Acyl carrier protein | cytosol | 2.3.1.15 | WP_028273041.1 | -
G3PAT160: Glycerol-3-phosphate acyltransferase (C16:0) | Glycerol 3-phosphate + Palmitoyl-ACP (n-C16:0ACP) → 1-hexadecanoyl-sn-glycerol 3-phosphate + Acyl carrier protein | cytosol | 2.3.1.15 | WP_028273041.1 or WP_028273118.1 | -
G3PAT161: Glycerol-3-phosphate acyltransferase (C16:1) | Glycerol 3-phosphate + Cis-hexadec-9-enoyl-[acyl-carrier protein] (n-C16:1) → 1-hexadec-9-enoyl-sn-glycerol 3-phosphate + Acyl carrier protein | cytosol | 2.3.1.15 | WP_028273041.1 or WP_028273118.1 | -
G3PAT180: Glycerol-3-phosphate acyltransferase (C18:0) | Glycerol 3-phosphate + Octadecanoyl-ACP (n-C18:0ACP) → 1-octadecanoyl-sn-glycerol 3-phosphate + Acyl carrier protein | cytosol | 2.3.1.15 | WP_028273041.1 or WP_028273118.1 | -
G3PAT181: Glycerol-3-phosphate acyltransferase (C18:1) | Glycerol 3-phosphate + Cis-octadec-11-enoyl-[acyl-carrier protein] (n-C18:1) → 1-octadec-11-enoyl-sn-glycerol 3-phosphate + Acyl carrier protein | cytosol | 2.3.1.15 | WP_028273041.1 or WP_028273118.1 | -
G3PD1: Glycerol-3-phosphate dehydrogenase (NAD) | Glycerol 3-phosphate + NAD+ ⇌ Dihydroxyacetone phosphate + H+ + NADH | cytosol | 1.1.1.94 | WP_028274809.1 | -
G3PD4: Glycerol 3 phosphate dehydrogenase  menaquinone 7 | Glycerol 3-phosphate + Menaquinone 7 → Dihydroxyacetone phosphate + Menaquinol 7 | cytosol | - | WP_028274958.1 | -
LPLIPAL2A140: Lysophospholipase L2 (2-acylglycerophosphotidate, n-C14:0) | 2-tetradecanoyl-sn-glycerol 3-phosphate + H2O → Glycerol 3-phosphate + 2 H+ + Tetradecanoate (n-C14:0) | cytosol | 3.1.1.5 | - | -
2AGPEAT140: 2-acyl-glycerophospho-ethanolamine acyltransferase (n-C14:0) | 2-Acyl-sn-glycero-3-phosphoethanolamine (n-C14:0) + ATP + Tetradecanoate (n-C14:0) → AMP + Phosphatidylethanolamine (ditetradecanoyl, n-C14:0) + Diphosphate | cytosol | - | - | -
LPLIPAL2A160: Lysophospholipase L2 (2-acylglycerophosphotidate, n-C16:0) | 2-hexadecanoyl-sn-glycerol 3-phosphate + H2O → Glycerol 3-phosphate + 2 H+ + Hexadecanoate (n-C16:0) | cytosol | 3.1.1.5 | - | -
2AGPEAT160: 2-acyl-glycerophospho-ethanolamine acyltransferase (n-C16:0) | 2-Acyl-sn-glycero-3-phosphoethanolamine (n-C16:0) + ATP + Hexadecanoate (n-C16:0) → AMP + Phosphatidylethanolamine (dihexadecanoyl, n-C16:0) + Diphosphate | cytosol | 2.3.1.40 | - | -
LPLIPAL2A161: Lysophospholipase L2 (2-acylglycerophosphotidate, n-C16:1) | 2-hexadec-9-enoyl-sn-glycerol 3-phosphate + H2O → Glycerol 3-phosphate + 2 H+ + Hexadecenoate (n-C16:1) | cytosol | - | - | -
LPLIPAL2A180: Lysophospholipase L2 (2-acylglycerophosphotidate, n-C18:0) | 2-octadecanoyl-sn-glycerol 3-phosphate + H2O → Glycerol 3-phosphate + 2 H+ + Octadecanoate (n-C18:0) | cytosol | 3.1.1.5 | - | -
2AGPEAT180: 2-acyl-glycerophospho-ethanolamine acyltransferase (n-C18:0) | 2-Acyl-sn-glycero-3-phosphoethanolamine (n-C18:0) + ATP + Octadecanoate (n-C18:0) → AMP + Phosphatidylethanolamine (dioctadecanoyl, n-C18:0) + Diphosphate | cytosol | 2.3.1.40 | - | -
LPLIPAL2A181: Lysophospholipase L2 (2-acylglycerophosphotidate, n-C18:1) | 2-octadec-11-enoyl-sn-glycerol 3-phosphate + H2O → Glycerol 3-phosphate + 2 H+ + Octadecenoate (n-C18:1) | cytosol | - | - | -
2AGPEAT181: 2-acyl-glycerophospho-ethanolamine acyltransferase (n-C18:1) | 2-Acyl-sn-glycero-3-phosphoethanolamine (n-C18:1) + ATP + Octadecenoate (n-C18:1) → AMP + Phosphatidylethanolamine (dioctadec-11-enoyl, n-C18:1) + Diphosphate | cytosol | - | - | -
LPLIPAL2E120: Lysophospholipase L2 (2-acylglycerophosphoethanolamine, n-C12:0) | 2-Acyl-sn-glycero-3-phosphoethanolamine (n-C12:0) + H2O → Dodecanoate (n-C12:0) + Sn-Glycero-3-phosphoethanolamine + H+ | cytosol | - | - | -
GPDDA2: Glycerophosphodiester phosphodiesterase (Glycerophosphoethanolamine) | Sn-Glycero-3-phosphoethanolamine + H2O → Ethanolamine + Glycerol 3-phosphate + H+ | cytosol | 3.1.4.46 | WP_028273735.1 or WP_028274364.1 | -
PGPP120pp: Phosphatidylglycerol phosphate phosphatase (periplasm, n-C14:0) | H2O + Phosphatidylglycerophosphate (didodecanoyl, n-C12:0) → Phosphatidylglycerol (didodecanoyl, n-C12:0) + Phosphate | periplasm | 3.1.3.27 | - | -
CLPNS120pp: Cardiolipin synthase (periplasmic, n-C12:0) | 2 Phosphatidylglycerol (didodecanoyl, n-C12:0) ⇌ Cardiolipin (tetradodecanoyl, n-C12:0) + Glycerol | periplasm | - | - | -
CLPNH120pp: Cardiolipin hydrolase (periplasm, n-C12:0) | Cardiolipin (tetradodecanoyl, n-C12:0) + H2O → H+ + 1,2-didodecanoyl-sn-glycerol 3-phosphate + Phosphatidylglycerol (didodecanoyl, n-C12:0) | periplasm | - | - | -
PAPA120pp: Phosphatidate phosphatase (periplasmic, n-C12:0) | H2O + 1,2-didodecanoyl-sn-glycerol 3-phosphate → 1,2-Diacyl-sn-glycerol (didodecanoyl, n-C12:0) + Phosphate | periplasm | - | - | -
PLIPA1A120pp: Phospholipase A1 (phosphatidate, n-C12:0) (periplasm) | H2O + 1,2-didodecanoyl-sn-glycerol 3-phosphate → 2-dodecanoyl-sn-glycerol 3-phosphate + Dodecanoate (n-C12:0) | periplasm | 3.1.1.32 | - | -
CLPNS140pp: Cardiolipin synthase (periplasmic, n-C14:0) | 2 Phosphatidylglycerol (ditetradecanoyl, n-C14:0) ⇌ Cardiolipin (tetratetradecanoyl, n-C14:0) + Glycerol | periplasm | - | - | -
CLPNH140pp: Cardiolipin hydrolase (periplasm, n-C14:0) | Cardiolipin (tetratetradecanoyl, n-C14:0) + H2O → H+ + 1,2-ditetradecanoyl-sn-glycerol 3-phosphate + Phosphatidylglycerol (ditetradecanoyl, n-C14:0) | periplasm | - | - | -
PLIPA1A140pp: Phospholipase A1 (phosphatidate, n-C14:0) (periplasm) | H2O + 1,2-ditetradecanoyl-sn-glycerol 3-phosphate → 2-tetradecanoyl-sn-glycerol 3-phosphate + Tetradecanoate (n-C14:0) | periplasm | 3.1.1.32 | - | -
CLPNS161pp: Cardiolipin synthase (periplasmic, n-C16:1) | 2 Phosphatidylglycerol (dihexadec-9-enoyl, n-C16:1) ⇌ Cardiolipin (tetrahexadec-9-enoyl, n-C16:1) + Glycerol | periplasm | - | - | -
CLPNH161pp: Cardiolipin hydrolase (periplasm, n-C16:1) | Cardiolipin (tetrahexadec-9-enoyl, n-C16:1) + H2O → H+ + 1,2-dihexadec-9-enoyl-sn-glycerol 3-phosphate + Phosphatidylglycerol (dihexadec-9-enoyl, n-C16:1) | periplasm | - | - | -
PAPA161pp: Phosphatidate phosphatase (periplasmic, n-C16:1) | H2O + 1,2-dihexadec-9-enoyl-sn-glycerol 3-phosphate → 1,2-Diacyl-sn-glycerol (dihexadec-9-enoyl, n-C16:1) + Phosphate | periplasm | - | - | -
PLIPA1A161pp: Phospholipase A1 (phosphatidate, n-C16:1) (periplasm) | H2O + 1,2-dihexadec-9-enoyl-sn-glycerol 3-phosphate → 2-hexadec-9-enoyl-sn-glycerol 3-phosphate + Hexadecenoate (n-C16:1) | periplasm | - | - | -
CLPNS180pp: Cardiolipin synthase (periplasmic, n-C18:0) | 2 Phosphatidylglycerol (dioctadecanoyl, n-C18:0) ⇌ Cardiolipin (tetraoctadecanoyl, n-C18:0) + Glycerol | periplasm | - | - | -
CLPNH180pp: Cardiolipin hydrolase (periplasm, n-C18:0) | Cardiolipin (tetraoctadecanoyl, n-C18:0) + H2O → H+ + 1,2-dioctadecanoyl-sn-glycerol 3-phosphate + Phosphatidylglycerol (dioctadecanoyl, n-C18:0) | periplasm | - | - | -
PLIPA1A180pp: Phospholipase A1 (phosphatidate, n-C18:0) (periplasm) | H2O + 1,2-dioctadecanoyl-sn-glycerol 3-phosphate → 2-octadecanoyl-sn-glycerol 3-phosphate + Octadecanoate (n-C18:0) | periplasm | 3.1.1.32 | - | -
CLPNS181pp: Cardiolipin synthase (periplasmic, n-C18:1) | 2 Phosphatidylglycerol (dioctadec-11-enoyl, n-C18:1) ⇌ Cardiolipin (tetraoctadec-11-enoyl, n-C18:1) + Glycerol | periplasm | - | - | -
CLPNH181pp: Cardiolipin hydrolase (periplasm, n-C18:1) | Cardiolipin (tetraoctadec-11-enoyl, n-C18:1) + H2O → H+ + 1,2-dioctadec-11-enoyl-sn-glycerol 3-phosphate + Phosphatidylglycerol (dioctadec-11-enoyl, n-C18:1) | periplasm | - | - | -
PLIPA1A181pp: Phospholipase A1 (phosphatidate, n-C18:1) (periplasm) | H2O + 1,2-dioctadec-11-enoyl-sn-glycerol 3-phosphate → 2-octadec-11-enoyl-sn-glycerol 3-phosphate + Octadecenoate (n-C18:1) | periplasm | - | - | -
PGPP161pp: Phosphatidylglycerol phosphate phosphatase (periplasm, n-C16:1) | H2O + Phosphatidylglycerophosphate (dihexadec-9-enoyl, n-C16:1) → Phosphatidylglycerol (dihexadec-9-enoyl, n-C16:1) + Phosphate | periplasm | 3.1.3.27 | - | -
PLIPA1A160pp: Phospholipase A1 (phosphatidate, n-C16:0) (periplasm) | H2O + 1,2-dihexadecanoyl-sn-glycerol 3-phosphate → 2-hexadecanoyl-sn-glycerol 3-phosphate + Hexadecanoate (n-C16:0) | periplasm | 3.1.1.32 | - | -
PLIPA1E120pp: Phospholipase A1 (phosphatidylethanolamine, n-C12:0) (periplasm) | H2O + Phosphatidylethanolamine (didodecanoyl, n-C12:0) → 2-Acyl-sn-glycero-3-phosphoethanolamine (n-C12:0) + Dodecanoate (n-C12:0) + H+ | periplasm | - | - | -
PLIPA1E140pp: Phospholipase A1 (phosphatidylethanolamine, n-C14:0) (periplasm) | H2O + Phosphatidylethanolamine (ditetradecanoyl, n-C14:0) → 2-Acyl-sn-glycero-3-phosphoethanolamine (n-C14:0) + H+ + Tetradecanoate (n-C14:0) | periplasm | - | - | -
PLIPA1E141pp: Phospholipase A1 (phosphatidylethanolamine, n-C14:1) (periplasm) | H2O + Phosphatidylethanolamine (ditetradec-7-enoyl, n-C14:1) → 2-Acyl-sn-glycero-3-phosphoethanolamine (n-C14:1) + H+ + Tetradecenoate (n-C14:1) | periplasm | - | - | -
PLIPA1E160pp: Phospholipase A1 (phosphatidylethanolamine, n-C16:0) (periplasm) | H2O + Phosphatidylethanolamine (dihexadecanoyl, n-C16:0) → 2-Acyl-sn-glycero-3-phosphoethanolamine (n-C16:0) + H+ + Hexadecanoate (n-C16:0) | periplasm | 3.1.1.32 | - | -
PLIPA1E180pp: Phospholipase A1 (phosphatidylethanolamine, n-C18:0) (periplasm) | H2O + Phosphatidylethanolamine (dioctadecanoyl, n-C18:0) → 2-Acyl-sn-glycero-3-phosphoethanolamine (n-C18:0) + H+ + Octadecanoate (n-C18:0) | periplasm | 3.1.1.32 | - | -
PLIPA1E181pp: Phospholipase A1 (phosphatidylethanolamine, n-C18:1) (periplasm) | H2O + Phosphatidylethanolamine (dioctadec-11-enoyl, n-C18:1) → 2-Acyl-sn-glycero-3-phosphoethanolamine (n-C18:1) + H+ + Octadecenoate (n-C18:1) | periplasm | - | - | -
DAGK141: Diacylglycerol kinase (n-C14:1) | 1,2-Diacyl-sn-glycerol (ditetradec-7-enoyl, n-C14:1) + ATP → ADP + H+ + 1,2-ditetradec-7-enoyl-sn-glycerol 3-phosphate | cytosol | - | WP_028273524.1 | -
PAPA141: Phosphatidate phosphatase (n-C14:1) | H2O + 1,2-ditetradec-7-enoyl-sn-glycerol 3-phosphate → 1,2-Diacyl-sn-glycerol (ditetradec-7-enoyl, n-C14:1) + Phosphate | cytosol | - | - | -